A KEGG organism pathway
Organism: Sander vitreus (walleye) (Eukaryotes > Animals > Fishes > other Teleostei)
The steps and any description are KEGG's general ones. This genome's genes are matched to them by orthology.
Only part of this genome's gene assignments is listed here.

## Reaction sequence 1 (genes listed for only part of it)
1. trans,trans-Farnesyl diphosphate => Presqualene diphosphate. 2 trans,trans-Farnesyl diphosphate <=> Diphosphate + Presqualene diphosphate (R00702, EC 2.5.1.21). Catalysed by farnesyl-diphosphate farnesyltransferase: fdft1 (144533467).
2. Presqualene diphosphate => Squalene. Presqualene diphosphate + NADPH + H+ <=> Diphosphate + Squalene + NADP+ (R02872, EC 2.5.1.21). Catalysed by farnesyl-diphosphate farnesyltransferase: fdft1.
3. Squalene => (S)-2,3-Epoxysqualene. Squalene + Oxygen + [Reduced NADPH---hemoprotein reductase] <=> (S)-2,3-Epoxysqualene + [Oxidized NADPH---hemoprotein reductase] + H2O (R02874, EC 1.14.14.17). Catalysed by squalene monooxygenase: sqlea (144520090).
4. (S)-2,3-Epoxysqualene <=> Lanosterol (R03199, EC 5.4.99.7). Catalysed by lanosterol synthase: lss (144526022).
5. Lanosterol => 4,4-Dimethyl-5alpha-cholesta-8,14,24-trien-3beta-ol. Reaction R05640.
6. 4,4-Dimethyl-5alpha-cholesta-8,14,24-trien-3beta-ol => 14-Demethyllanosterol. 14-Demethyllanosterol + NADP+ <=> 4,4-Dimethyl-5alpha-cholesta-8,14,24-trien-3beta-ol + NADPH + H+ (R05639, EC 1.3.1.70). Catalysed by Delta14-sterol reductase: tm7sf2 (144527915); Delta14-sterol reductase (lamin-B receptor): lbr (144533244).
7. 14-Demethyllanosterol => 4alpha-Methylzymosterol-4-carboxylate. 14-Demethyllanosterol + 6 Ferrocytochrome b5 + 3 Oxygen + 6 H+ <=> 4alpha-Methylzymosterol-4-carboxylate + 6 Ferricytochrome b5 + 4 H2O (R07509, EC 1.14.18.9). Catalysed by methylsterol monooxygenase: msmo1 (144526020).
8. 4alpha-Methylzymosterol-4-carboxylate => 3-Keto-4-methylzymosterol. Reaction R07494.
9. 3-Keto-4-methylzymosterol => 4alpha-Methylzymosterol. Reaction R07495.
10. 4alpha-Methylzymosterol => 4alpha-Carboxy-5alpha-cholesta-8,24-dien-3beta-ol. 4alpha-Methylzymosterol + 6 Ferrocytochrome b5 + 3 Oxygen + 6 H+ <=> 4alpha-Carboxy-5alpha-cholesta-8,24-dien-3beta-ol + 6 Ferricytochrome b5 + 4 H2O (R12403, EC 1.14.18.9). Catalysed by methylsterol monooxygenase: msmo1.
11. 4alpha-Carboxy-5alpha-cholesta-8,24-dien-3beta-ol => Zymosterone. Reaction R12404.
12. Zymosterone => Zymosterol. Reaction R12405.
13. Zymosterol <=> 5alpha-Cholest-8-en-3beta-ol. Zymosterol + NADPH + H+ <=> 5alpha-Cholest-8-en-3beta-ol + NADP+ (R07498, EC 1.3.1.72). Catalysed by Delta24-sterol reductase: dhcr24 (144523793).
14. 5alpha-Cholest-8-en-3beta-ol => Lathosterol. Lathosterol <=> 5alpha-Cholest-8-en-3beta-ol (R03353, EC 5.3.3.5). Catalysed by cholestenol Delta-isomerase: ebp (144520934).
15. Lathosterol => 7-Dehydrocholesterol. Lathosterol + 2 Ferrocytochrome b5 + Oxygen + 2 H+ <=> 7-Dehydrocholesterol + 2 Ferricytochrome b5 + 2 H2O (R07215, EC 1.14.19.20). Catalysed by Delta7-sterol 5-desaturase: 144527981.
16. 7-Dehydrocholesterol => Cholesterol. Reaction R01451 or R01456.

## Further reactions
* 4alpha-Methyl-5alpha-ergosta-8,14,24(28)-trien-3beta-ol => 4alpha-Methylfecosterol. 4alpha-Methyl-5alpha-ergosta-8,14,24(28)-trien-3beta-ol + NADPH + H+ <=> 4alpha-Methylfecosterol + NADP+ (R07483, EC 1.3.1.70). Catalysed by Delta14-sterol reductase: tm7sf2.
* 4alpha-Methylfecosterol <=> 24-Methylenelophenol (R07484, EC 5.3.3.5). Catalysed by cholestenol Delta-isomerase: ebp.
* Delta7-Avenasterol => 5-Dehydroavenasterol. Delta7-Avenasterol + 2 Ferrocytochrome b5 + Oxygen + 2 H+ <=> 5-Dehydroavenasterol + 2 Ferricytochrome b5 + 2 H2O (R07486, EC 1.14.19.20). Catalysed by Delta7-sterol 5-desaturase: 144527981.
* Isofucosterol => beta-Sitosterol. Isofucosterol + NADPH + H+ <=> beta-Sitosterol + NADP+ (R07488, EC 1.3.1.-). Catalysed by Delta24-sterol reductase: dhcr24.
* Episterol => 5-Dehydroepisterol. Episterol + 2 Ferrocytochrome b5 + Oxygen + 2 H+ <=> 5-Dehydroepisterol + 2 Ferricytochrome b5 + 2 H2O (R07491, EC 1.14.19.20). Catalysed by Delta7-sterol 5-desaturase: 144527981.
* 24-Methylenecholesterol => Campesterol. 24-Methylenecholesterol + NADPH + H+ <=> Campesterol + NADP+ (R07493, EC 1.3.1.-). Catalysed by Delta24-sterol reductase: dhcr24.
* Calcidiol => Calcitriol. Calcidiol + 2 Reduced adrenal ferredoxin + 2 H+ + Oxygen <=> Calcitriol + Oxidized adrenal ferredoxin + H2O (R03610, EC 1.14.15.18). Catalysed by calcidiol 1-monooxygenase (25-hydroxyvitamin D3 1alpha-hydroxylase): cyp27b1 (144516211).
* Episterol => 5,7,24(28)-Ergostatrienol. Episterol + 2 Ferrocytochrome b5 + Oxygen + 2 H+ <=> 5,7,24(28)-Ergostatrienol + 2 Ferricytochrome b5 + 2 H2O (R07505). Catalysed by Delta7-sterol 5-desaturase: 144527981.
* 24-Methylenecholesterol => 24-epi-Campesterol. 24-Methylenecholesterol + NADPH + H+ <=> 24-epi-Campesterol + NADP+ (R11096, EC 1.3.1.-). Catalysed by Delta24-sterol reductase: dhcr24.
* Lanosterol <=> 24,25-Dihydrolanosterol. Lanosterol + NADPH + H+ <=> 24,25-Dihydrolanosterol + NADP+ (R03689, EC 1.3.1.72). Catalysed by Delta24-sterol reductase: dhcr24.
* 14-Demethyllanosterol <=> 4,4-Dimethyl-5alpha-cholesta-8-en-3beta-ol. 14-Demethyllanosterol + NADPH + H+ <=> 4,4-Dimethyl-5alpha-cholesta-8-en-3beta-ol + NADP+ (R07499, EC 1.3.1.72). Catalysed by Delta24-sterol reductase: dhcr24.
* Zymosterol <=> 5alpha-Cholesta-7,24-dien-3beta-ol (R04804, EC 5.3.3.5). Catalysed by cholestenol Delta-isomerase: ebp.
* 7-Dehydrodesmosterol <=> 7-Dehydrocholesterol. 7-Dehydrodesmosterol + NADPH + H+ <=> 7-Dehydrocholesterol + NADP+ (R07507, EC 1.3.1.72). Catalysed by Delta24-sterol reductase: dhcr24.
* Lathosterol <=> 5alpha-Cholesta-7,24-dien-3beta-ol. Lathosterol + NADP+ <=> 5alpha-Cholesta-7,24-dien-3beta-ol + NADPH + H+ (R05703, EC 1.3.1.72). Catalysed by Delta24-sterol reductase: dhcr24.
* Cholesterol <=> Desmosterol. Cholesterol + NADP+ <=> Desmosterol + H+ + NADPH (R01457, EC 1.3.1.72). Catalysed by Delta24-sterol reductase: dhcr24.
* Cholesterol ester => Cholesterol. Cholesterol ester + H2O <=> Cholesterol + Fatty acid (R01462, EC 3.1.1.13). Catalysed by lysosomal acid lipase/cholesteryl ester hydrolase: lipf (144536205); bile salt-stimulated lipase: 144531344.
* Calcidiol => Secalciferol. Calcidiol + 2 Reduced adrenal ferredoxin + 2 H+ + Oxygen <=> Secalciferol + 2 Oxidized adrenal ferredoxin + H2O (R09516, EC 1.14.15.16). Catalysed by vitamin D3 24-hydroxylase: cyp24a1 (144516289).
* Calcitriol => Calcitetrol. Calcitriol + 2 Reduced adrenal ferredoxin + 2 H+ + Oxygen <=> Calcitetrol + 2 Oxidized adrenal ferredoxin + H2O (R09515, EC 1.14.15.16). Catalysed by vitamin D3 24-hydroxylase: cyp24a1.

Name of this pathway: Steroid biosynthesis - Sander vitreus (walleye)
KEGG pathway svit00100
Class: Metabolism > Lipid metabolism
